MapMan bin: Chromatin organisation > DNA methylation > RNA-independent DNA methylation > chromatin remodeling factor (DDM1)
Species: Lotus japonicus
Database: MapMan bin assignment (PLAZA 5.0)
Identifier: 12.5.2.1
Parent bin: Chromatin organisation > DNA methylation > RNA-independent DNA methylation

Genes assigned to this bin (1):
- Lj2g0008105
